External stimuli response > salinity > SOS (Salt Overly Sensitive) signalling pathway > sodium:proton antiporter (SOS1)
Lolium perenne, MapMan bin assignment (PLAZA 5.0)

Identifier: 26.6.1.2
Parent bin: External stimuli response > salinity > SOS (Salt Overly Sensitive) signalling pathway

Genes assigned to this bin (1):
- V3.Lp_chr7_0.1G11610
